# RNA biosynthesis > organelle machinery > transcriptional regulation > basal transcription factor (Sigma)

Organism: Oryza sativa Japonica Group
Source: MapMan bin assignment (MapMan store resource 541)

Genes assigned to this bin (6):
- LOC4350441 (RNA polymerase sigma factor sigB)
- LOC4339759 (RNA polymerase sigma factor sigE, chloroplastic/mitochondrial)
- LOC4332388 (RNA polymerase sigma factor sigB)
- LOC4339778 (RNA polymerase sigma factor sigC)
- LOC4344738 (RNA polymerase sigma factor sigA-like)
- LOC4345044 (RNA polymerase sigma factor sigF, chloroplastic)

Identifier: 15.6.2.1
Parent bin: RNA biosynthesis > organelle machinery > transcriptional regulation
